Pathway: Lipopolysaccharide biosynthesis - Taylorella equigenitalis 14/56
KEGG pathway teg00540
Organism: Taylorella equigenitalis 14/56 (Prokaryotes > Bacteria > Betaproteobacteria > Taylorella)
The steps and any description are KEGG's general ones. This genome's genes are matched to them by orthology.
Class: Metabolism > Glycan biosynthesis and metabolism

Lipopolysaccharide (LPS) is the major component of the outer membrane of Gram-negative bacteria consisting of three domains: a hydrophobic anchor called lipid A, a non-repeating core oligosaccharide (OS) and a repetitive glycan polymer called O-antigen or O-polysaccharide (O-PS). The enzymes for the biosynthesis of lipid A are well conserved among Gram-negative bacterial species. The core OS connecting lipid A with O-antigen is divided into inner and outer parts. Five core types, K-12 and R1-R4, are identified in Escherichia coli, with the common inner part composed of Kdo (ketodeoxyoctulosonic acid) and Hep (heptose) residues and the outer part made of various sugar residues. O-antigen is the most variable part used for serotyping of pathogenic Escherichia coli, where about 170 types are known. All three domains are involved in toxicity, pathogenicity, antimicrobial resistance and other activities.

KDO2-lipid A biosynthesis, Raetz pathway, LpxL-LpxM type (module M00060, partly present):
(1) UDP-N-acetyl-alpha-D-glucosamine => UDP-3-O-(3-hydroxytetradecanoyl)-N-acetylglucosamine. (3R)-3-Hydroxytetradecanoyl-[acyl-carrier protein] + UDP-N-acetyl-alpha-D-glucosamine <=> Acyl-carrier protein + UDP-3-O-(3-hydroxytetradecanoyl)-N-acetylglucosamine (R04567, EC 2.3.1.129). Catalysed by UDP-N-acetylglucosamine acyltransferase: lpxA (KUK_0644).
(2) UDP-3-O-(3-hydroxytetradecanoyl)-N-acetylglucosamine => UDP-3-O-(3-hydroxytetradecanoyl)-D-glucosamine. UDP-3-O-(3-hydroxytetradecanoyl)-N-acetylglucosamine + H2O <=> UDP-3-O-(3-hydroxytetradecanoyl)-D-glucosamine + Acetate (R04587, EC 3.5.1.108). Catalysed by UDP-3-O-[3-hydroxymyristoyl] N-acetylglucosamine deacetylase: lpxC (KUK_0730).
(3) UDP-3-O-(3-hydroxytetradecanoyl)-D-glucosamine => UDP-2,3-bis(3-hydroxytetradecanoyl)glucosamine. UDP-3-O-(3-hydroxytetradecanoyl)-D-glucosamine + (3R)-3-Hydroxytetradecanoyl-[acyl-carrier protein] <=> UDP-2,3-bis(3-hydroxytetradecanoyl)glucosamine + Acyl-carrier protein (R04550, EC 2.3.1.191). Catalysed by UDP-3-O-[3-hydroxymyristoyl] glucosamine N-acyltransferase: lpxD (KUK_0642).
(4) UDP-2,3-bis(3-hydroxytetradecanoyl)glucosamine => Lipid X. UDP-2,3-bis(3-hydroxytetradecanoyl)glucosamine + H2O <=> UMP + Lipid X (R04549, EC 3.6.1.54). Catalysed by UDP-2,3-diacylglucosamine hydrolase: lpxH (KUK_0463).
(5) UDP-2,3-bis(3-hydroxytetradecanoyl)glucosamine + Lipid X => Lipid A disaccharide. UDP-2,3-bis(3-hydroxytetradecanoyl)glucosamine + Lipid X <=> UDP + Lipid A disaccharide (R04606, EC 2.4.1.182). Catalysed by lipid-A-disaccharide synthase: lpxB (KUK_0645).
(6) Lipid A disaccharide => 2,3,2'3'-Tetrakis(3-hydroxytetradecanoyl)-D-glucosaminyl-1,6-beta-D-glucosamine 1,4'-bisphosphate. ATP + Lipid A disaccharide <=> ADP + 2,3,2'3'-Tetrakis(3-hydroxytetradecanoyl)-D-glucosaminyl-1,6-beta-D-glucosamine 1,4'-bisphosphate (R04657, EC 2.7.1.130). Catalysed by tetraacyldisaccharide 4'-kinase: lpxK (KUK_0605).
(7) 2,3,2'3'-Tetrakis(3-hydroxytetradecanoyl)-D-glucosaminyl-1,6-beta-D-glucosamine 1,4'-bisphosphate => 3-Deoxy-D-manno-octulosonyl-lipid IV(A). 2,3,2'3'-Tetrakis(3-hydroxytetradecanoyl)-D-glucosaminyl-1,6-beta-D-glucosamine 1,4'-bisphosphate + CMP-3-deoxy-D-manno-octulosonate <=> 3-Deoxy-D-manno-octulosonyl-lipid IV(A) + CMP (R04658, EC 2.4.99.12). Catalysed by 3-deoxy-D-manno-octulosonic-acid transferase: WaaA (KUK_1063).
(8) 3-Deoxy-D-manno-octulosonyl-lipid IV(A) => KDO2-lipid IVA. 3-Deoxy-D-manno-octulosonyl-lipid IV(A) + CMP-3-deoxy-D-manno-octulosonate <=> KDO2-lipid IVA + CMP (R05074, EC 2.4.99.13). Catalysed by 3-deoxy-D-manno-octulosonic-acid transferase: WaaA.
(9) KDO2-lipid IVA => Lauroyl-KDO2-lipid IV(A). Dodecanoyl-[acyl-carrier protein] + KDO2-lipid IVA <=> Lauroyl-KDO2-lipid IV(A) + Acyl-carrier protein (R05146, EC 2.3.1.241). Catalysed by Kdo2-lipid IVA lauroyltransferase/acyltransferase: LpxM (KUK_1428), LpxL (KUK_1080).
(10) Lauroyl-KDO2-lipid IV(A) => KDO2-lipid A. Reaction R05075. No gene is listed for this step.

Further reactions:
D-Arabinose 5-phosphate => 3-Deoxy-D-manno-octulosonate 8-phosphate. 3-Deoxy-D-manno-octulosonate 8-phosphate + Orthophosphate <=> Phosphoenolpyruvate + D-Arabinose 5-phosphate + H2O (R03254, EC 2.5.1.55). Catalysed by 2-dehydro-3-deoxyphosphooctonate aldolase (KDO 8-P synthase): KUK_1405.
3-Deoxy-D-manno-octulosonate 8-phosphate => 3-Deoxy-D-manno-octulosonate. 3-Deoxy-D-manno-octulosonate 8-phosphate + H2O <=> 3-Deoxy-D-manno-octulosonate + Orthophosphate (R03350, EC 3.1.3.45). Catalysed by 3-deoxy-D-manno-octulosonate 8-phosphate phosphatase (KDO 8-P phosphatase): kdsC (KUK_1218).
3-Deoxy-D-manno-octulosonate => CMP-3-deoxy-D-manno-octulosonate. CTP + 3-Deoxy-D-manno-octulosonate <=> Diphosphate + CMP-3-deoxy-D-manno-octulosonate (R03351, EC 2.7.7.38). Catalysed by 3-deoxy-manno-octulosonate cytidylyltransferase (CMP-KDO synthetase): kdsB (KUK_0603).
Sedoheptulose 7-phosphate <=> D-glycero-beta-D-manno-Heptose 7-phosphate (R05645, EC 5.3.1.28). Catalysed by D-sedoheptulose 7-phosphate isomerase: KUK_1208.
D-glycero-beta-D-manno-Heptose 7-phosphate => D-glycero-beta-D-manno-Heptose 1,7-bisphosphate. ATP + D-glycero-beta-D-manno-Heptose 7-phosphate <=> ADP + D-glycero-beta-D-manno-Heptose 1,7-bisphosphate (R05646, EC 2.7.1.167). Catalysed by D-glycero-beta-D-manno-heptose-7-phosphate kinase: rfaE (KUK_0435).
D-glycero-beta-D-manno-Heptose 1,7-bisphosphate => D-glycero-beta-D-manno-Heptose 1-phosphate. D-glycero-beta-D-manno-Heptose 1,7-bisphosphate + H2O <=> D-glycero-beta-D-manno-Heptose 1-phosphate + Orthophosphate (R05647, EC 3.1.3.82). Catalysed by D-glycero-D-manno-heptose 1,7-bisphosphate phosphatase: KUK_0361.
D-glycero-beta-D-manno-Heptose 1-phosphate => ADP-D-glycero-beta-D-manno-heptose. ATP + D-glycero-beta-D-manno-Heptose 1-phosphate <=> Diphosphate + ADP-D-glycero-beta-D-manno-heptose (R05644, EC 2.7.7.70). Catalysed by D-glycero-beta-D-manno-heptose 1-phosphate adenylyltransferase: rfaE (KUK_1227).
Sedoheptulose 7-phosphate <=> D-glycero-alpha-D-manno-Heptose 7-phosphate (R09769, EC 5.3.1.28). Catalysed by D-sedoheptulose 7-phosphate isomerase: KUK_1208.
D-glycero-alpha-D-manno-Heptose 1,7-bisphosphate => D-glycero-alpha-D-manno-Heptose 1-phosphate. D-glycero-alpha-D-manno-Heptose 1,7-bisphosphate + H2O <=> D-glycero-alpha-D-manno-Heptose 1-phosphate + Orthophosphate (R09771, EC 3.1.3.83). Catalysed by D-glycero-D-manno-heptose 1,7-bisphosphate phosphatase: KUK_0361.
Octadecanoyl-[acyl-carrier protein] + H. pylori KDO2-lipid IVA <=> Stearoyl-KDO2-lipid IVA + Acyl-carrier protein (R12193, EC 2.3.1.-). Catalysed by Kdo2-lipid IVA lauroyltransferase/acyltransferase: LpxM, LpxL.
D-Arabinose 5-phosphate <=> D-Ribulose 5-phosphate (R01530, EC 5.3.1.13). Catalysed by arabinose-5-phosphate isomerase: KUK_1219.
3-Deoxy-D-manno-octulosonyl-lipid IV(A) + CMP-3-deoxy-D-manno-octulosonate <=> Di[3-deoxy-D-manno-octulosonyl]-lipid IV(A) + CMP (R06285, EC 2.4.99.13). Catalysed by 3-deoxy-D-manno-octulosonic-acid transferase: WaaA.

Other genes on the map:
WaaC (KUK_1062): heptosyl transferase I [K02841; EC 2.4.99.23]
waaF (KUK_0991): ADP-heptose-LPS heptosyltransferase II [K02843; EC 2.4.99.24]
KUK_1366: putative O-antigen ligase [K02847; EC 2.4.99.26]
